Cell cycle organisation > DNA replication > maturation > ribonuclease H2 complex > subunit C
Lotus japonicus, MapMan bin assignment (PLAZA 5.0)

Identifier: 13.2.4.1.3
Parent bin: Cell cycle organisation > DNA replication > maturation > ribonuclease H2 complex

Genes assigned to this bin (1):
- Lj4g0008374
